Hexose metabolism in Porcisia hertigi

Class: Carbohydrate metabolism. Proteins placed by automatic annotation (unreviewed entries).

Member: aldose 1-epimerase (EC 5.1.3.3). Genes: JKF63_04806 (A0A836HR57)
  alpha-D-glucose = beta-D-glucose [RHEA:10264]
